Phospholipid metabolism in Bifidobacterium hapali

Class: Lipid metabolism. Proteins placed by automatic annotation (unreviewed entries).

Other members. Genes: BHAP_1261 (A0A261FY26), BHAP_1328 (A0A261FYA9)
